Lipopolysaccharide biosynthesis in Solemya pervernicosa gill symbiont

Class: Bacterial outer membrane biogenesis. Proteins placed by automatic annotation (unreviewed entries).

Member: 3-deoxy-8-phosphooctulonate synthase (EC 2.5.1.55). Genes: kdsA (BOW53_04855, A0A1T2L7W8)
  D-arabinose 5-phosphate + phosphoenolpyruvate + H2O = 3-deoxy-alpha-D-manno-2-octulosonate-8-phosphate + phosphate [RHEA:14053]
Member: Kdo2-lipid IVA acyltransferase (EC 2.3.1.241). Genes: lpxL (BOW53_15530, A0A1T2L0A5)
  an alpha-Kdo-(2->4)-alpha-Kdo-(2->6)-lipid IVA + a fatty acyl-[ACP] = an alpha-Kdo-(2->4)-alpha-Kdo-(2->6)-(acyl)-lipid IVA + holo-[ACP] [RHEA:69396]
